Histidine metabolism - Ligilactobacillus agilis
KEGG pathway lagl00340
Organism: Ligilactobacillus agilis (Prokaryotes > Bacteria > Bacilli > Ligilactobacillus)
Projected from a reference pathway through KEGG orthologs, so not all of it need apply to this organism.
Class: Metabolism > Amino acid metabolism

Histidine biosynthesis, PRPP => histidine (module M00026, complete in this genome):
1) 5-Phospho-alpha-D-ribose 1-diphosphate <=> 1-(5-Phospho-D-ribosyl)-ATP. 1-(5-Phospho-D-ribosyl)-ATP + Diphosphate <=> ATP + 5-Phospho-alpha-D-ribose 1-diphosphate (R01071, EC 2.4.2.17). Catalysed by ATP phosphoribosyltransferase: BEN83_04470; ATP phosphoribosyltransferase regulatory subunit: BEN83_04475.
2) 1-(5-Phospho-D-ribosyl)-ATP => Phosphoribosyl-AMP. 1-(5-Phospho-D-ribosyl)-ATP + H2O <=> Phosphoribosyl-AMP + Diphosphate (R04035, EC 3.6.1.31). Catalysed by phosphoribosyl-ATP pyrophosphohydrolase: BEN83_04435.
3) Phosphoribosyl-AMP => 5-(5-Phospho-D-ribosylaminoformimino)-1-(5-phosphoribosyl)-imidazole-4-carboxamide. Phosphoribosyl-AMP + H2O <=> 5-(5-Phospho-D-ribosylaminoformimino)-1-(5-phosphoribosyl)-imidazole-4-carboxamide (R04037, EC 3.5.4.19). Catalysed by phosphoribosyl-AMP cyclohydrolase: BEN83_04440.
4) 5-(5-Phospho-D-ribosylaminoformimino)-1-(5-phosphoribosyl)-imidazole-4-carboxamide <=> N-(5'-Phospho-D-1'-ribulosylformimino)-5-amino-1-(5''-phospho-D-ribosyl)-4-imidazolecarboxamide (R04640, EC 5.3.1.16). Catalysed by phosphoribosylformimino-5-aminoimidazole carboxamide ribotide isomerase: BEN83_04450.
5) N-(5'-Phospho-D-1'-ribulosylformimino)-5-amino-1-(5''-phospho-D-ribosyl)-4-imidazolecarboxamide => D-erythro-1-(Imidazol-4-yl)glycerol 3-phosphate. N-(5'-Phospho-D-1'-ribulosylformimino)-5-amino-1-(5''-phospho-D-ribosyl)-4-imidazolecarboxamide + L-Glutamine <=> D-erythro-1-(Imidazol-4-yl)glycerol 3-phosphate + 1-(5'-Phosphoribosyl)-5-amino-4-imidazolecarboxamide + L-Glutamate (R04558, EC 4.3.2.10). Catalysed by imidazole glycerol-phosphate synthase subunit HisF: BEN83_04445; imidazole glycerol-phosphate synthase subunit HisH: BEN83_04455.
6) D-erythro-1-(Imidazol-4-yl)glycerol 3-phosphate => 3-(Imidazol-4-yl)-2-oxopropyl phosphate. D-erythro-1-(Imidazol-4-yl)glycerol 3-phosphate <=> 3-(Imidazol-4-yl)-2-oxopropyl phosphate + H2O (R03457, EC 4.2.1.19). Catalysed by imidazoleglycerol-phosphate dehydratase: hisB (BEN83_04460).
7) 3-(Imidazol-4-yl)-2-oxopropyl phosphate <=> L-Histidinol phosphate. L-Histidinol phosphate + 2-Oxoglutarate <=> 3-(Imidazol-4-yl)-2-oxopropyl phosphate + L-Glutamate (R03243, EC 2.6.1.9). Catalysed by histidinol-phosphate aminotransferase: BEN83_04430.
8) L-Histidinol phosphate => L-Histidinol. L-Histidinol phosphate + H2O <=> L-Histidinol + Orthophosphate (R03013, EC 3.1.3.15). Catalysed by histidinol-phosphatase (PHP family): BEN83_04480.
9) L-Histidinol => L-Histidinal. L-Histidinol + NAD+ <=> L-Histidinal + NADH + H+ (R03012, EC 1.1.1.23). Catalysed by histidinol dehydrogenase: BEN83_04465.
10) L-Histidinal => L-Histidine. L-Histidinal + H2O + NAD+ <=> L-Histidine + NADH + H+ (R01163, EC 1.1.1.23). Catalysed by histidinol dehydrogenase: BEN83_04465.

Further reactions:
L-Glutamate + L-Cysteine => gamma-L-Glutamyl-L-cysteine. ATP + L-Glutamate + L-Cysteine <=> ADP + Orthophosphate + gamma-L-Glutamyl-L-cysteine (R00894, EC 6.3.2.2). Catalysed by glutamate---cysteine ligase: BEN83_02675.
Urocanate => Dihydrourocanate. Dihydrourocanate + Acceptor <=> Urocanate + Reduced acceptor (R10330, EC 1.3.99.33). Catalysed by urocanate reductase: BEN83_08220.

Modules complete in this genome:
Histidine biosynthesis, PRPP => histidine (M00026)
